IMP biosynthesis via salvage pathway in Duncaniella muris

Class: Purine metabolism. Proteins placed by automatic annotation (unreviewed entries).

Sub-pathway: IMP from hypoxanthine
Step 1 of 1: hypoxanthine phosphoribosyltransferase (EC 2.4.2.8). Genes: hpt (C5O23_00910, A0A2V1IT79)
  IMP + diphosphate = hypoxanthine + 5-phospho-alpha-D-ribose 1-diphosphate [RHEA:17973]
  GMP + diphosphate = guanine + 5-phospho-alpha-D-ribose 1-diphosphate [RHEA:25424]
